Organism: Glycine max
Source: MapMan bin assignment (MapMan store resource 533)

Genes assigned to this bin (2):
- LOC100527925 (putative ferritin-like diiron-carboxylate protein)
- LOC100805393 (magnesium-protoporphyrin IX monomethyl ester [oxidative] cyclase, chloroplastic)

MapMan bin: Coenzyme metabolism > chlorophyll metabolism > chlorophyll biosynthesis > Mg-protoporphyrin IX monomethylester cyclase complex > catalytic component CRD1
Identifier: 7.13.1.3.1
Parent bin: Coenzyme metabolism > chlorophyll metabolism > chlorophyll biosynthesis > Mg-protoporphyrin IX monomethylester cyclase complex
